# beta-Lactam resistance - Nitratidesulfovibrio vulgaris Miyazaki F
KEGG pathway dvm01501
Organism: Nitratidesulfovibrio vulgaris Miyazaki F (Prokaryotes > Bacteria > Thermodesulfobacteriota > Nitratidesulfovibrio)
Derived from the reference map by orthology, which does not show that the pathway is active here.
Class: Human Diseases > Drug resistance: antimicrobial

[Interactions and regulation (reference wiring, genes placed by orthology)]
  DvMF_0389 [oxa] inhibits beta-Lactam antibiotics.
  beta-Lactam antibiotics inhibits DvMF_2630 [mrcA], DvMF_2823 [mrdA], DvMF_0961 [ftsI] and the complex of DvMF_2163 [acrB] + DvMF_2164 [acrA] + DvMF_2365 [tolC]/DvMF_2162 [oprM].

[Genes]
  DvMF_0835: Beta-N-acetylhexosaminidase [K01207; EC 3.2.1.52]
  DvMF_2164: efflux transporter, RND family, MFP subunit [K03585]
  DvMF_2163: transporter, hydrophobe/amphiphile efflux-1 (HAE1) family [K18138]
  DvMF_2162: RND efflux system, outer membrane lipoprotein, NodT family [K18139]
  DvMF_2365: outer membrane efflux protein [K12340]
  DvMF_2630: penicillin-binding protein, 1A family [K05366; EC 2.4.99.28, 3.4.16.4]
  DvMF_2823: penicillin-binding protein 2 [K05515; EC 3.4.16.4]
  DvMF_0961: Peptidoglycan glycosyltransferase [K03587; EC 3.4.16.4]
  DvMF_0389: Beta-lactamase [K17838; EC 3.5.2.6]
